Vitamin B6 metabolism in Nocardia blacklockiae
Subsystem of 480036.3 (emmamglass/ProbioticsAndWomensHealth), a genome-scale metabolic model of Nocardia blacklockiae. It holds 10 reactions and 11 genes.
The model file names no subsystems; reactions are grouped by the subsystem or pathway that their identifiers have in BiGG, VMH, KEGG or MetaCyc, so a group may be only a fragment of its pathway.
Gene identifiers with a prefix, such as rhj:HZY79_12550, appear to be sequence matches in KEGG and can belong to other species.

1. NAD-dependent threonine 4-phosphate dehydrogenase, EC 1.1.1.262
   4-(Phosphonooxy)-threonine + NAD <=> 2-Amino-3-oxo-4-phosphonooxybutyrate + NADH + H+  (cytosol)
   Genes: rhj:HZY79_12550

2. rxn05116
   H+ + 2-Amino-3-oxo-4-phosphonooxybutyrate => CO2 + 3-Amino-2-oxopropyl phosphate  (cytosol)
   Genes: rhj:HZY79_12550

3. PYRIDOXINE-4-DEHYDROGENASE-RXN, EC 1.1.1.65
   Pyridoxol + NADP <=> Pyridoxal + NADPH + H+  (cytosol)
   Genes: rle:RL3415 or sro:Sros_4507 or rru:Rru_A1059 or bur:Bcep18194_B1236 or bur:Bcep18194_B2855

4. O-Phospho-4-hydroxy-L-threonine:2-oxoglutarate aminotransferase, EC 2.6.1.52
   4-(Phosphonooxy)-threonine + 2-Oxoglutarate <=> 2-Oxo-3-hydroxy-4-phosphobutanoate + L-Glutamate  (cytosol)
   Genes: nno:NONO_c07190

5. 1.4.3.5 (Plastidal)
   Pyridoxine phosphate + O2 => Pyridoxal phosphate + H2O2  (cytosol)
   Genes: ntp:CRH09_04190 or lar:lam_814

6. 1.4.3.5 (Plastidal)
   Pyridoxamine phosphate + H2O + O2 => NH3 + Pyridoxal phosphate + H2O2  (cytosol)
   Genes: ntp:CRH09_04190 or lar:lam_814

7. Pyridoxine:oxygen oxidoreductase (deaminating), EC 1.1.3.12, 1.4.3.5
   O2 + Pyridoxol => H2O2 + Pyridoxal  (cytosol)
   Genes: ntp:CRH09_04190 or lar:lam_814

8. Pyridoxamine:oxygen oxidoreductase (deaminating), EC 1.4.3.5
   PM + H2O + O2 => NH3 + H2O2 + Pyridoxal  (cytosol)
   Genes: ntp:CRH09_04190 or lar:lam_814

9. 2-(Acetamidomethylene)Succinate Amidohydrolase (Deaminating, Decarboxylating), EC 3.5.1.29
   2-(Acetamidomethylene)succinate + 2 H2O + H+ => CO2 + NH3 + Acetate + 4-Oxobutanoate  (cytosol)
   Genes: mam:Mesau_02079

10. O-Phospho-4-hydroxy-L-threonine phospho-lyase (adding water), EC 4.2.3.1
   H2O + 4-(Phosphonooxy)-threonine => 4-Hydroxy-L-threonine + Phosphate  (cytosol)
   Genes: ntp:CRH09_07020